Galactose metabolism in Erpetoichthys calabaricus

Class: Carbohydrate metabolism. Proteins placed by automatic annotation (unreviewed entries).

Member: aldose 1-epimerase (EC 5.1.3.3). Genes: GALM (A0A8C4THL2)
  alpha-D-glucose = beta-D-glucose [RHEA:10264]
  alpha-D-galactose = beta-D-galactose [RHEA:28675]
Member: UDP-glucose--hexose-1-phosphate uridylyltransferase (EC 2.7.7.12). Genes: GALT (A0A8C4SAT1)
  alpha-D-galactose 1-phosphate + UDP-alpha-D-glucose = alpha-D-glucose 1-phosphate + UDP-alpha-D-galactose [RHEA:13989]
Member: UDP-glucose 4-epimerase (EC 5.1.3.2); UDP-N-acetylglucosamine 4-epimerase (EC 5.1.3.7). Genes: GALE (A0A8C4SQ73)
  UDP-alpha-D-glucose = UDP-alpha-D-galactose [RHEA:22168]
  UDP-N-acetyl-alpha-D-glucosamine = UDP-N-acetyl-alpha-D-galactosamine [RHEA:20517]
